D-glucarate degradation in Amycolatopsis pretoriensis

Class: Carbohydrate acid metabolism. Proteins placed by automatic annotation (unreviewed entries).

Sub-pathway: 2,5-dioxopentanoate from D-glucarate
Step 2 of 2: 5-dehydro-4-deoxyglucarate dehydratase (EC 4.2.1.41). Genes: SAMN05421837_1021058 (A0A1H5QIL0)
  5-dehydro-4-deoxy-D-glucarate + H(+) = 2,5-dioxopentanoate + CO2 + H2O [RHEA:24608]
